Lipoprotein biosynthesis (diacylglyceryl transfer) in Mesorhizobium neociceri

Class: Protein modification. Proteins placed by automatic annotation (unreviewed entries).

Member: phosphatidylglycerol--prolipoprotein diacylglyceryl transferase (EC 2.5.1.145). Genes: lgt (H0241_17055, A0A838B7A8)
  L-cysteinyl-[prolipoprotein] + a 1,2-diacyl-sn-glycero-3-phospho-(1'-sn-glycerol) = an S-1,2-diacyl-sn-glyceryl-L-cysteinyl-[prolipoprotein] + sn-glycerol 1-phosphate + H(+) [RHEA:56712]
